A KEGG organism pathway
Organism: Parageobacillus sp. KH3-4 (Prokaryotes > Bacteria > Bacilli > Parageobacillus)
The steps and any description are KEGG's general ones. This genome's genes are matched to them by orthology.

Reaction sequence 1
1) L-Aspartate => 4-Phospho-L-aspartate. ATP + L-Aspartate <=> ADP + 4-Phospho-L-aspartate (R00480, EC 2.7.2.4). Catalysed by aspartate kinase: yclM (PspKH34_02590), lysC (PspKH34_08090), dapG (PspKH34_25570).
2) 4-Phospho-L-aspartate => L-Aspartate 4-semialdehyde. L-Aspartate 4-semialdehyde + Orthophosphate + NADP+ <=> 4-Phospho-L-aspartate + NADPH + H+ (R02291, EC 1.2.1.11). Catalysed by aspartate-semialdehyde dehydrogenase: asd (PspKH34_25580).
3) L-Aspartate 4-semialdehyde => (2S,4S)-4-Hydroxy-2,3,4,5-tetrahydrodipicolinate. L-Aspartate 4-semialdehyde + Pyruvate <=> (2S,4S)-4-Hydroxy-2,3,4,5-tetrahydrodipicolinate + H2O (R10147, EC 4.3.3.7). Catalysed by 4-hydroxy-tetrahydrodipicolinate synthase: dapA_1 (PspKH34_04490), dapA_2 (PspKH34_25560).
4) (2S,4S)-4-Hydroxy-2,3,4,5-tetrahydrodipicolinate => 2,3,4,5-Tetrahydrodipicolinate. 2,3,4,5-Tetrahydrodipicolinate + NAD+ + H2O <=> (2S,4S)-4-Hydroxy-2,3,4,5-tetrahydrodipicolinate + NADH + H+ (R04198, EC 1.17.1.8). Catalysed by 4-hydroxy-tetrahydrodipicolinate reductase: dapB (PspKH34_13270). Alternatively: 2,3,4,5-Tetrahydrodipicolinate + NADP+ + H2O <=> (2S,4S)-4-Hydroxy-2,3,4,5-tetrahydrodipicolinate + NADPH + H+ (R04199, EC 1.17.1.8). Catalysed by 4-hydroxy-tetrahydrodipicolinate reductase: dapB.
5) 2,3,4,5-Tetrahydrodipicolinate => N-Acetyl-L-2-amino-6-oxopimelate. 2,3,4,5-Tetrahydrodipicolinate + Acetyl-CoA + H2O <=> N-Acetyl-L-2-amino-6-oxopimelate + CoA (R04364, EC 2.3.1.89). Catalysed by tetrahydrodipicolinate N-acetyltransferase: dapH (PspKH34_27740).
6) N-Acetyl-L-2-amino-6-oxopimelate => N6-Acetyl-LL-2,6-diaminoheptanedioate. N6-Acetyl-LL-2,6-diaminoheptanedioate + 2-Oxoglutarate <=> N-Acetyl-L-2-amino-6-oxopimelate + L-Glutamate (R04467, EC 2.6.1.-). Catalysed by aminotransferase: PspKH34_27850.
7) N6-Acetyl-LL-2,6-diaminoheptanedioate <=> LL-2,6-Diaminoheptanedioate. N6-Acetyl-LL-2,6-diaminoheptanedioate + H2O <=> Acetate + LL-2,6-Diaminoheptanedioate (R02733, EC 3.5.1.47). Catalysed by N-acetyldiaminopimelate deacetylase: PspKH34_27730.
8) LL-2,6-Diaminoheptanedioate <=> meso-2,6-Diaminoheptanedioate (R02735, EC 5.1.1.7). Catalysed by diaminopimelate epimerase: dapF (PspKH34_05180).
9) meso-2,6-Diaminoheptanedioate => L-Lysine. meso-2,6-Diaminoheptanedioate <=> L-Lysine + CO2 (R00451, EC 4.1.1.20). Catalysed by diaminopimelate decarboxylase: lysA (PspKH34_12080).

Reaction sequence 2 (genes listed for only part of it)
1) L-Aspartate => 4-Phospho-L-aspartate. Reaction R00480 (yclM, lysC, dapG), as in step 1 of reaction sequence 1.
2) 4-Phospho-L-aspartate => L-Aspartate 4-semialdehyde. Reaction R02291 (asd), as in step 2 of reaction sequence 1.
3) L-Aspartate 4-semialdehyde => (2S,4S)-4-Hydroxy-2,3,4,5-tetrahydrodipicolinate. Reaction R10147 (dapA_1, dapA_2), as in step 3 of reaction sequence 1.
4) (2S,4S)-4-Hydroxy-2,3,4,5-tetrahydrodipicolinate => 2,3,4,5-Tetrahydrodipicolinate. Reaction R04198 (dapB), as in step 4 of reaction sequence 1. Alternatively: Reaction R04199 (dapB), as in step 4 of reaction sequence 1.
5) 2,3,4,5-Tetrahydrodipicolinate => N-Succinyl-2-L-amino-6-oxoheptanedioate. Reaction R04365. No gene is listed for this step.
6) N-Succinyl-2-L-amino-6-oxoheptanedioate <=> N-Succinyl-LL-2,6-diaminoheptanedioate. N-Succinyl-LL-2,6-diaminoheptanedioate + 2-Oxoglutarate <=> N-Succinyl-2-L-amino-6-oxoheptanedioate + L-Glutamate (R04475, EC 2.6.1.17). Catalysed by acetylornithine/N-succinyldiaminopimelate aminotransferase: argD (PspKH34_29690).
7) N-Succinyl-LL-2,6-diaminoheptanedioate => LL-2,6-Diaminoheptanedioate. N-Succinyl-LL-2,6-diaminoheptanedioate + H2O <=> Succinate + LL-2,6-Diaminoheptanedioate (R02734, EC 3.5.1.18). Catalysed by succinyl-diaminopimelate desuccinylase: PspKH34_06710.
8) LL-2,6-Diaminoheptanedioate <=> meso-2,6-Diaminoheptanedioate. Reaction R02735 (dapF), as in step 8 of reaction sequence 1.
9) meso-2,6-Diaminoheptanedioate => L-Lysine. Reaction R00451 (lysA), as in step 9 of reaction sequence 1.

Further reactions
  2,3,4,5-Tetrahydrodipicolinate <=> LL-2,6-Diaminoheptanedioate. LL-2,6-Diaminoheptanedioate + 2-Oxoglutarate <=> 2,3,4,5-Tetrahydrodipicolinate + L-Glutamate + H2O (R07613, EC 2.6.1.83). Catalysed by LL-diaminopimelate aminotransferase: PspKH34_34480.
  meso-2,6-Diaminoheptanedioate => UDP-N-acetylmuramoyl-L-alanyl-gamma-D-glutamyl-meso-2,6-diaminopimelate. ATP + UDP-N-acetylmuramoyl-L-alanyl-D-glutamate + meso-2,6-Diaminoheptanedioate <=> ADP + Orthophosphate + UDP-N-acetylmuramoyl-L-alanyl-gamma-D-glutamyl-meso-2,6-diaminopimelate (R02788, EC 6.3.2.13). Catalysed by UDP-N-acetylmuramoyl-L-alanyl-D-glutamate--2,6-diaminopimelate ligase: murE (PspKH34_27040).
  UDP-N-acetylmuramoyl-L-alanyl-gamma-D-glutamyl-meso-2,6-diaminopimelate => UDP-N-acetylmuramoyl-L-alanyl-D-glutamyl-6-carboxy-L-lysyl-D-alanyl-D-alanine. ATP + UDP-N-acetylmuramoyl-L-alanyl-gamma-D-glutamyl-meso-2,6-diaminopimelate + D-Alanyl-D-alanine <=> ADP + Orthophosphate + UDP-N-acetylmuramoyl-L-alanyl-D-glutamyl-6-carboxy-L-lysyl-D-alanyl-D-alanine (R04617, EC 6.3.2.10). Catalysed by UDP-N-acetylmuramoyl-tripeptide--D-alanyl-D-alanine ligase: murF (PspKH34_35980).
  L-Homoserine <=> L-Aspartate 4-semialdehyde. L-Homoserine + NAD+ <=> L-Aspartate 4-semialdehyde + NADH + H+ (R01773, EC 1.1.1.3). Catalysed by homoserine dehydrogenase: hom (PspKH34_05110).
  L-Homoserine <=> L-Aspartate 4-semialdehyde. L-Homoserine + NADP+ <=> L-Aspartate 4-semialdehyde + NADPH + H+ (R01775, EC 1.1.1.3). Catalysed by homoserine dehydrogenase: hom.

Compounds on the reference map, across all species
Acetyl-CoA; 2-Oxoglutarate; L-Lysine; L-Aspartate; L-Homoserine; 2-Oxoadipate; L-Aspartate 4-semialdehyde; N6-(L-1,3-Dicarboxypropyl)-L-lysine; LL-2,6-Diaminoheptanedioate; meso-2,6-Diaminoheptanedioate; L-2-Aminoadipate; (R)-2-Hydroxybutane-1,2,4-tricarboxylate; 4-Phospho-L-aspartate; L-2-Amino-6-oxoheptanedioate; 2,3,4,5-Tetrahydrodipicolinate; (Z)-But-1-ene-1,2,4-tricarboxylate; L-2-Aminoadipate 6-semialdehyde; N6-Acetyl-LL-2,6-diaminoheptanedioate; N-Succinyl-LL-2,6-diaminoheptanedioate; N-Succinyl-2-L-amino-6-oxoheptanedioate; UDP-N-acetylmuramoyl-L-alanyl-gamma-D-glutamyl-meso-2,6-diaminopimelate; UDP-N-acetylmuramoyl-L-alanyl-D-glutamyl-6-carboxy-L-lysyl-D-alanyl-D-alanine; alpha-Aminoadipoyl-S-acyl enzyme; N-Acetyl-L-2-amino-6-oxopimelate; L-2-Aminoadipate adenylate; Homoisocitrate; L-Pyrrolysine; LysW-gamma-L-alpha-aminoadipate; LysW-gamma-L-alpha-aminoadipyl 6-phosphate; LysW-gamma-L-alpha-aminoadipate 6-semialdehyde; LysW-gamma-L-lysine; (2S,4S)-4-Hydroxy-2,3,4,5-tetrahydrodipicolinate; (2R,3R)-3-Methylornithine; (2R,3R)-3-Methylornithinyl-N6-lysine; (2R,3R)-3-Methylglutamyl-5-semialdehyde-N6-lysine

Name of this pathway: Lysine biosynthesis - Parageobacillus sp. KH3-4
KEGG pathway parg00300
Class: Metabolism > Amino acid metabolism

Modules complete in this genome
  Lysine biosynthesis, DAP aminotransferase pathway, aspartate => lysine (M00527)
  Lysine biosynthesis, acetyl-DAP pathway, aspartate => lysine (M00525)

Related pathways
  Glycolysis / Gluconeogenesis; Citrate cycle (TCA cycle); Alanine, aspartate and glutamate metabolism; Glycine, serine and threonine metabolism; Lysine degradation; Peptidoglycan biosynthesis; Pyruvate metabolism
